# Protein homeostasis > ubiquitin-proteasome system > ubiquitin-fold protein conjugation > SUMO conjugation (sumoylation) > SUMO activating E1 heterodimer > large component SAE2

Organism: Solanum lycopersicum
Source: MapMan bin assignment (MapMan store resource 539)

Genes assigned to this bin (1):
- LOC101267748 (SUMO-activating enzyme subunit 2)

Identifier: 19.2.2.2.2.2
Parent bin: Protein homeostasis > ubiquitin-proteasome system > ubiquitin-fold protein conjugation > SUMO conjugation (sumoylation) > SUMO activating E1 heterodimer
